Citric Acid Cycle in Paenibacillus durus DSM 1735
Subsystem of EMBL GEMs Paenibacillus durus DSM 1735, a genome-scale metabolic model of Paenibacillus durus DSM 1735. It holds 12 reactions and 16 genes.
The model file names no subsystems; reactions are grouped by the subsystem or pathway that their identifiers have in BiGG, VMH, KEGG or MetaCyc, so a group may be only a fragment of its pathway.

1. Oxoglutarate dehydrogenase (dihydrolipoamide S-succinyltransferase), EC 2.3.1.61
   CoA + S Succinyldihydrolipoamide -> Succinyl-CoA + Dihydrolipoamide  (cytosol)
   Genes: WP_042208138.1

2. Succinyl-CoA synthetase (ADP-forming), EC 6.2.1.5
   ATP + CoA + Succinate <-> ADP + Phosphate + Succinyl-CoA  (cytosol)
   Genes: WP_042207154.1 and WP_042207155.1

3. Fumarase, EC 4.2.1.2
   Fumarate + H2O <-> L-Malate  (cytosol)
   Genes: WP_042205877.1 or WP_042209215.1

4. Malate dehydrogenase, EC 1.1.1.37
   L-Malate + NAD+ <-> H+ + NADH + Oxaloacetate  (cytosol)
   Genes: WP_042206921.1

5. Citrate synthase, EC 2.3.3.3
   Acetyl-CoA + H2O + Oxaloacetate -> Citrate + CoA + H+  (cytosol)
   Genes: WP_042206048.1

6. Aconitase, EC 4.2.1.3
   Citrate <-> Isocitrate  (cytosol)
   Genes: WP_042205065.1

7. Aconitase (half-reaction B, Isocitrate hydro-lyase), EC 4.2.1.3
   Cis-Aconitate + H2O <-> Isocitrate  (cytosol)
   Genes: WP_042205065.1

8. Isocitrate dehydrogenase (NADP), EC 1.1.1.42
   Isocitrate + NADP+ <-> 2-Oxoglutarate + CO2 + NADPH  (cytosol)
   Genes: WP_042206049.1

9. 2-Oxogluterate dehydrogenase, EC 2.3.1.61
   2-Oxoglutarate + CoA + NAD+ -> CO2 + NADH + Succinyl-CoA  (cytosol)
   Genes: WP_042204823.1 and WP_042204824.1 and WP_042206970.1

10. Aconitase (half-reaction A, Citrate hydro-lyase), EC 4.2.1.3
   Citrate <-> Cis-Aconitate + H2O  (cytosol)
   Genes: WP_042205065.1

11. Malate dehydrogenase (ubiquinone 8 as acceptor)
   L-Malate + Ubiquinone-8 -> Oxaloacetate + Ubiquinol-8  (cytosol)
   Genes: WP_042208840.1

12. Succinate dehydrogenase, EC 1.3.5.1
   FADH2 + Fumarate -> FAD + Succinate  (cytosol)
   Genes: WP_042208055.1 and WP_042208056.1 and WP_042209576.1

Genes: WP_042205065.1, WP_042208138.1, WP_042204823.1, WP_042204824.1, WP_042206970.1, WP_042206048.1, WP_042205877.1, WP_042209215.1, WP_042206049.1, WP_042206921.1, WP_042208840.1, WP_042208055.1, WP_042208056.1, WP_042209576.1, WP_042207154.1, WP_042207155.1